Organism: Mariniphaga anaerophila. Proteins placed by automatic annotation (unreviewed entries).

Sub-pathway: L-homocysteine from S-adenosyl-L-homocysteine
Step 1 of 1: adenosylhomocysteinase (EC 3.13.2.1). Genes: ahcY (SAMN05444274_10536, A0A1M5B991)
  S-adenosyl-L-homocysteine + H2O = L-homocysteine + adenosine [RHEA:21708]

Pathway: L-homocysteine biosynthesis (amino-acid biosynthesis) in Mariniphaga anaerophila.
